L-phenylalanine degradation in Paracidovorax wautersii

Class: Amino-acid degradation. Proteins placed by automatic annotation (unreviewed entries).

Sub-pathway: acetoacetate and fumarate from L-phenylalanine
Step 1 of 6: phenylalanine 4-monooxygenase (EC 1.14.16.1). Genes: SAMN04489711_10820 (A0A1I2ERG7)
  (6R)-L-erythro-5,6,7,8-tetrahydrobiopterin + L-phenylalanine + O2 = (4aS,6R)-4a-hydroxy-L-erythro-5,6,7,8-tetrahydrobiopterin + L-tyrosine [RHEA:20273]
